L-homocysteine biosynthesis in Algoriphagus alkaliphilus

Class: Amino-acid biosynthesis. Proteins placed by automatic annotation (unreviewed entries).

Sub-pathway: L-homocysteine from S-adenosyl-L-homocysteine
Step 1 of 1: adenosylhomocysteinase (EC 3.13.2.1). Genes: ahcY (SAMN03080617_02783, A0A1G5YRT9)
  S-adenosyl-L-homocysteine + H2O = L-homocysteine + adenosine [RHEA:21708]
